One subsystem of EMBL GEMs Gillisia marina CBA3202, a genome-scale metabolic model of Gillisia marina CBA3202: 30 reactions and 15 genes.
The model file names no subsystems; reactions are grouped by the subsystem or pathway that their identifiers have in BiGG, VMH, KEGG or MetaCyc, so a group may be only a fragment of its pathway.

reaction | equation | compartment | EC | gene rule | PMID
L-alanyl-gamma-glutamate epimerase | L-alanine-D-glutamate ⇌ L-alanine-L-glutamate | cytosol | 5.1.1.20 | WP_010228169.1 | -
L-alanyl-gamma-L-glutamate peptidase | L-alanine-L-glutamate + H2O → L-Alanine + L-Glutamate | cytosol | 3.4.13.18 | WP_010231216.1 | -
Murein D,D-endopeptidase (murein5px4p) (periplasm) | H2O + Two disacharide linked murein units, pentapeptide crosslinked tetrapeptide (A2pm->D-ala) (middle of chain) → Two linked disacharide pentapeptide and tetrapeptide murein units (uncrosslinked, middle of chain) | periplasm | - | WP_010228657.1 | -
Murein D,D-endopeptidase (murein4px4px4p) (periplasm) | H2O + Three disacharide linked murein units (tetrapeptide crosslinked tetrapeptide (A2pm->D-ala) & tetrapeptide corsslinked tetrapeptide (A2pm->D-ala)) (middle of chain) → Three disacharide linked murein units (tetrapeptide crosslinked tetrapeptide (A2pm->D-ala), one uncrosslinked tetrapaptide) (middle of chain) | periplasm | - | WP_010228657.1 | -
Murein lytic transglycosylase (murein4px4p4p) (periplasm) | Three disacharide linked murein units (tetrapeptide crosslinked tetrapeptide (A2pm->D-ala), one uncrosslinked tetrapaptide) (middle of chain) → N-Acetyl-D-glucosamine(anhydrous)N-Acetylmuramyl-tetrapeptide + Two disacharide linked murein units, tetrapeptide corsslinked tetrapeptide (A2pm->D-ala) (middle of chain) | periplasm | - | WP_010228216.1 | -
N-Acetyl-D-glucosamine(anhydrous)N-Acetylmuramyl-tetrapeptide amidase (periplasm) | N-Acetyl-D-glucosamine(anhydrous)N-Acetylmuramyl-tetrapeptide + H2O → L-alanine-D-glutamate-meso-2,6-diaminoheptanedioate-D-alanine + N-Acetyl-D-glucosamine(anhydrous)N-Acetylmuramic acid | periplasm | - | WP_010228446.1 | -
GlcNAc-anhMurNAc tetrapeptide transport in via proton symport (periplasm) | N-Acetyl-D-glucosamine(anhydrous)N-Acetylmuramyl-tetrapeptide [periplasm] + H+ [periplasm] → N-Acetyl-D-glucosamine(anhydrous)N-Acetylmuramyl-tetrapeptide [cytosol] + H+ [cytosol] | several | - | - | -
N-Acetyl-D-glucosamine(anhydrous)N-Acetylmuramyl-tetrapeptide amidase | N-Acetyl-D-glucosamine(anhydrous)N-Acetylmuramyl-tetrapeptide + H2O → L-alanine-D-glutamate-meso-2,6-diaminoheptanedioate-D-alanine + N-Acetyl-D-glucosamine(anhydrous)N-Acetylmuramic acid | cytosol | - | WP_010228446.1 | -
Tetrapeptide L,D-carboxypeptidase | L-alanine-D-glutamate-meso-2,6-diaminoheptanedioate-D-alanine + H2O → L-alanine-D-glutamate-meso-2,6-diaminoheptanedioate + D-Alanine | cytosol | - | WP_010228655.1 | -
UDP-N-acetylmuramate:L-alanyl-gamma-D-glutamyl-meso-diaminopimelate ligase | L-alanine-D-glutamate-meso-2,6-diaminoheptanedioate + ATP + UDP-N-acetylmuramate → ADP + H+ + Phosphate + UDP-N-acetylmuramoyl-L-alanyl-D-gamma-glutamyl-meso-2,6-diaminopimelate | cytosol | - | WP_010230161.1 | -
UDP-N-acetylmuramate:L-alanyl-gamma-D-glutamyl-meso-diaminopimelate-D-alanine ligase | L-alanine-D-glutamate-meso-2,6-diaminoheptanedioate-D-alanine + ATP + UDP-N-acetylmuramate → ADP + H+ + Phosphate + UDP-N-acetylmuramoyl-L-alanyl-D-gamma-glutamyl-meso-2,6-diaminopimelate-D-alanine | cytosol | - | WP_010230161.1 | -
UDP-N-acetylmuramoyl-L-alanyl-D-gamma-glutamyl-meso-2,6-diaminopimelate-D-alanine L,D-carboxypeptidase | H2O + UDP-N-acetylmuramoyl-L-alanyl-D-gamma-glutamyl-meso-2,6-diaminopimelate-D-alanine → D-Alanine + UDP-N-acetylmuramoyl-L-alanyl-D-gamma-glutamyl-meso-2,6-diaminopimelate | cytosol | - | WP_010228655.1 | -
N-Acetyl-D-glucosamine(anhydrous)N-Acetylmuramyl beta -1,4-N-acetylglucosaminidase | N-Acetyl-D-glucosamine(anhydrous)N-Acetylmuramic acid + H2O → N-Acetyl-D-glucosamine + 1,6-anhydrous-N-Acetylmuramate | cytosol | - | WP_010228441.1 | -
N-acetylglucosamine kinase | N-Acetyl-D-glucosamine + ATP → N-Acetyl-D-glucosamine 6-phosphate + ADP + H+ | cytosol | 2.7.1.59 | - | -
1,6-anhydrous-N-Acetylmuramate kinase | 1,6-anhydrous-N-Acetylmuramate + ATP + H2O → N-acetylmuramate 6-phosphate + ADP + H+ | cytosol | - | WP_010232203.1 | -
N-Acetyl-D-glucosamine(anhydrous)N-Acetylmuramyl-tetrapeptide L,D-carboxypeptidase | N-Acetyl-D-glucosamine(anhydrous)N-Acetylmuramyl-tetrapeptide + H2O → D-Alanine + N-Acetyl-D-glucosamine(anhydrous)N-Acetylmuramyl-tripeptide | cytosol | - | WP_010228655.1 | -
N-Acetyl-D-glucosamine(anhydrous)N-Acetylmuramyl-tripeptide amidase | N-Acetyl-D-glucosamine(anhydrous)N-Acetylmuramyl-tripeptide + H2O → L-alanine-D-glutamate-meso-2,6-diaminoheptanedioate + N-Acetyl-D-glucosamine(anhydrous)N-Acetylmuramic acid | cytosol | - | WP_010228446.1 | -
N-Acetyl-D-glucosamine(anhydrous)N-Acetylmuramyl-tripeptide beta -1,4-N-acetylglucosaminidase | N-Acetyl-D-glucosamine(anhydrous)N-Acetylmuramyl-tripeptide + H2O → N-Acetyl-D-glucosamine + 1,6-anhydrous-N-Acetylmuramyl-tripeptide | cytosol | - | WP_010228441.1 | -
Anhydrous-N-Acetylmuramyl-tripeptide amidase | 1,6-anhydrous-N-Acetylmuramyl-tripeptide + H2O → L-alanine-D-glutamate-meso-2,6-diaminoheptanedioate + 1,6-anhydrous-N-Acetylmuramate | cytosol | - | WP_010228446.1 | -
N-Acetyl-D-glucosamine(anhydrous)N-Acetylmuramyl-tetrapeptide beta -1,4-N-acetylglucosaminidase | N-Acetyl-D-glucosamine(anhydrous)N-Acetylmuramyl-tetrapeptide + H2O → N-Acetyl-D-glucosamine + 1,6-anhydrous-N-Acetylmuramyl-tetrapeptide | cytosol | - | WP_010228441.1 | -
Anhydrous-N-Acetylmuramyl-tetrapeptide amidase | 1,6-anhydrous-N-Acetylmuramyl-tetrapeptide + H2O → L-alanine-D-glutamate-meso-2,6-diaminoheptanedioate-D-alanine + 1,6-anhydrous-N-Acetylmuramate | cytosol | - | WP_010228446.1 | -
Anhydrous-N-Acetylmuramyl-tetrapeptide L,D-carboxypeptidase | 1,6-anhydrous-N-Acetylmuramyl-tetrapeptide + H2O → D-Alanine + 1,6-anhydrous-N-Acetylmuramyl-tripeptide | cytosol | - | WP_010228655.1 | -
Murein D,D-endopeptidase (murein4px4p) (periplasm) | H2O + Two disacharide linked murein units, tetrapeptide corsslinked tetrapeptide (A2pm->D-ala) (middle of chain) → Two linked disacharide tetrapeptide murein units (uncrosslinked, middle of chain) | periplasm | - | WP_010228657.1 | -
Murein lytic transglycosylase (murein4p4p) (periplasm) | Two linked disacharide tetrapeptide murein units (uncrosslinked, middle of chain) → 2 N-Acetyl-D-glucosamine(anhydrous)N-Acetylmuramyl-tetrapeptide | periplasm | - | WP_010228216.1 | -
Murein L,D-endopeptidase (murein5px3p) (periplasm) | H2O + Two disacharide linked murein units, pentapeptide corsslinked tripeptide (A2pm->A2pm) (middle of chain) → Two linked disacharide pentapeptide and tripeptide murein units (uncrosslinked, middle of chain) | periplasm | - | WP_010227579.1 or WP_010228222.1 or WP_010229122.1 or WP_010230623.1 or WP_010231317.1 or WP_029331883.1 | -
Murein lytic transglycosylase (murein4p3p) (periplasm) | Two linked disacharide tetrapeptide and tripeptide murein units (uncrosslinked, middle of chain) → N-Acetyl-D-glucosamine(anhydrous)N-Acetylmuramyl-tripeptide + N-Acetyl-D-glucosamine(anhydrous)N-Acetylmuramyl-tetrapeptide | periplasm | - | WP_010228216.1 | -
N-Acetyl-D-glucosamine(anhydrous)N-Acetylmuramyl-tripeptide amidase (periplasm) | N-Acetyl-D-glucosamine(anhydrous)N-Acetylmuramyl-tripeptide + H2O → L-alanine-D-glutamate-meso-2,6-diaminoheptanedioate + N-Acetyl-D-glucosamine(anhydrous)N-Acetylmuramic acid | periplasm | - | WP_010228446.1 | -
Tripeptide (LalaDgluMdap) transport via ABC system (periplasm) | ATP [cytosol] + H2O [cytosol] + L-alanine-D-glutamate-meso-2,6-diaminoheptanedioate [periplasm] → L-alanine-D-glutamate-meso-2,6-diaminoheptanedioate [cytosol] + ADP [cytosol] + H+ [cytosol] + Phosphate [cytosol] | several | - | - | -
GlcNAc-anhMurNAc tripeptide transport in via proton symport (periplasm) | N-Acetyl-D-glucosamine(anhydrous)N-Acetylmuramyl-tripeptide [periplasm] + H+ [periplasm] → N-Acetyl-D-glucosamine(anhydrous)N-Acetylmuramyl-tripeptide [cytosol] + H+ [cytosol] | several | - | - | -
Murein lytic transglycosylase (murein3p3p) (periplasm) | Two linked disacharide tripeptide murein units (uncrosslinked, middle of chain) → 2 N-Acetyl-D-glucosamine(anhydrous)N-Acetylmuramyl-tripeptide | periplasm | - | WP_010228216.1 | -

Genes: WP_010228655.1, WP_010228446.1, WP_010228441.1, WP_010228169.1, WP_010232203.1, WP_010231216.1, WP_010228657.1, WP_010227579.1, WP_010228222.1, WP_010229122.1, WP_010230623.1, WP_010231317.1, WP_029331883.1, WP_010228216.1, WP_010230161.1

Subsystem: Murein Recycling